Organism: Oryza sativa Kitaake
Source: MapMan bin assignment (PLAZA 5.0)

Component (2):
OsKitaake01g395900, OsKitaake05g186200

Component prohibitin (2):
OsKitaake02g221500, OsKitaake04g157100

MapMan bin: Protein homeostasis > proteolysis > metallopeptidase activities > FtsH endopeptidase activities > FtsH mitochondrial protease complexes > FtsH3/10 matrix-AAA protease heterodimers
Identifier: 19.4.5.8.1.2
Parent bin: Protein homeostasis > proteolysis > metallopeptidase activities > FtsH endopeptidase activities > FtsH mitochondrial protease complexes
Child terms with annotated genes: Protein homeostasis > proteolysis > metallopeptidase activities > FtsH endopeptidase activities > FtsH mitochondrial protease complexes > FtsH3/10 matrix-AAA protease heterodimers > component Fts3/10 (2); Protein homeostasis > proteolysis > metallopeptidase activities > FtsH endopeptidase activities > FtsH mitochondrial protease complexes > FtsH3/10 matrix-AAA protease heterodimers > component prohibitin (2)
